Organism: Catalinimonas niigatensis NBRC 109829, genome GCF_030506285.1 (Bacteroidota); 5 of 8 orthologous groups of one pathway present.

- PdxB, 4-phosphoerythronate dehydrogenase (COG1052; EC 1.1.1.290): PZB72_RS00520 (WP_302253396.1, 313 aa), PZB72_RS11215 (WP_302256185.1, 332 aa), PZB72_RS12850 (WP_302256495.1, 316 aa)
  4-phospho-D-erythronate + NAD(+) = (R)-3-hydroxy-2-oxo-4-phosphooxybutanoate + NADH + H(+)
- dxs, Deoxyxylulose-5-phosphate synthase (COG1154; EC 2.2.1.7): PZB72_RS16440 (WP_302249181.1, 637 aa)
  D-glyceraldehyde 3-phosphate + pyruvate + H(+) = 1-deoxy-D-xylulose 5-phosphate + CO2
- pdxA, 4-hydroxy-L-threonine phosphate dehydrogenase PdxA (COG1995; EC 1.1.1.262): PZB72_RS10795 (WP_302256103.1, 355 aa)
  4-(phosphooxy)-L-threonine + NAD(+) = 3-amino-2-oxopropyl phosphate + CO2 + NADH
- pdxJ, Pyridoxine 5'-phosphate synthase PdxJ (COG0854; EC 2.6.99.2): PZB72_RS14000 (WP_302256717.1, 237 aa)
  3-amino-2-oxopropyl phosphate + 1-deoxy-D-xylulose 5-phosphate = pyridoxine 5'-phosphate + phosphate + 2 H2O + H(+)
- pdxH, Pyridoxine/pyridoxamine 5'-phosphate oxidase (COG0259; EC 1.4.3.5): PZB72_RS07185 (WP_302255009.1, 214 aa)
  (1) pyridoxamine 5'-phosphate + O2 + H2O = pyridoxal 5'-phosphate + H2O2 + NH4(+). (2) pyridoxine 5'-phosphate + O2 = pyridoxal 5'-phosphate + H2O2
Not found in this genome: pdxK (COG2240), SNZ1 (COG0214), SNZ2 (COG0311)

Pathway or system: Pyridoxal phosphate biosynthesis.
